A KEGG organism pathway
Organism: Paraburkholderia aromaticivorans (Prokaryotes > Bacteria > Betaproteobacteria > Paraburkholderia)
Genes are placed on KEGG's reference pathway by orthology. The organism may not use every step.

## Interactions and regulation (reference wiring, genes placed by orthology)
Key: -> activation, -| inhibition, => induced expression, =| repressed expression, --- binding, -+- dissociation, ..> indirect effect, -/- lost interaction, ... state change.
CJU94_26410 [lasI] is linked to CJU94_26400 [lasR] via N-3-Oxo-dodecanoyl-L-homoserine lactone
CJU94_26400 [lasR] => CJU94_26410 [lasI]; CJU94_07460 [trpE]; CJU94_07455 [trpG]
CJU94_14345 [qseC] -> CJU94_14350 [qseB]; CJU94_18705 [kdpE] (phosphorylation)
CJU94_14350 [qseB] => CJU94_25040 [flhD]/CJU94_05955 [flhD]/CJU94_24800 [flhD]; CJU94_05960 [flhC] group (CJU94_05960 [flhC], CJU94_37440 [flhC], CJU94_37100 [flhC], CJU94_24805 [flhC])
CJU94_23425 [rpfF] is linked to CJU94_23420 [gmr] via cis-2-Dodecenoic acid
CJU94_28460 [crp] group (CJU94_28460 [crp], CJU94_14285 [crp], CJU94_33650 [crp], CJU94_13615 [crp]) => CJU94_20875 [zur]/CJU94_08730 [zur]
CJU94_17145 [qsmR] => CJU94_05960 [flhC] group; CJU94_25040 [flhD]/CJU94_05955 [flhD]/CJU94_24800 [flhD]

## Genes
CJU94_12440: RNA-binding protein Hfq [K03666]
hfq (CJU94_16795): RNA chaperone Hfq [K03666]
CJU94_26410: acyl-homoserine-lactone synthase [K13060; EC 2.3.1.184]
CJU94_26400: LuxR family transcriptional regulator [K18304]
CJU94_07460: anthranilate synthase component I [K01657; EC 4.1.3.27]
CJU94_07455: aminodeoxychorismate/anthranilate synthase component II [K01658; EC 4.1.3.27]
CJU94_11750: alpha/beta hydrolase [K18100; EC 2.4.1.-]
CJU94_11760: glycosyl transferase family 1 [K18101; EC 2.4.1.-]
CJU94_11770: rhamnosyltransferase [K12990; EC 2.4.1.-]
CJU94_02615: 3-deoxy-7-phosphoheptulonate synthase [K01626; EC 2.5.1.54]
CJU94_24110: 3-deoxy-7-phosphoheptulonate synthase [K01626; EC 2.5.1.54]
CJU94_14345: two-component sensor histidine kinase [K07645; EC 2.7.13.3]
CJU94_14350: DNA-binding response regulator [K07666]
CJU94_25040: flagellar transcriptional regulator FlhD [K02403]
CJU94_05955: flagellar transcriptional regulator FlhD [K02403]
CJU94_24800: flagellar transcriptional regulator FlhD [K02403]
CJU94_05960: transcriptional regulator FlhC [K02402]
CJU94_37440: transcriptional regulator FlhC [K02402]
CJU94_37100: hypothetical protein [K02402]
CJU94_24805: flagellar transcriptional regulator FlhC [K02402]
CJU94_18705: two-component system response regulator KdpE [K07667]
trbB (CJU94_03625): P-type conjugative transfer ATPase TrbB [K20527; EC 7.4.2.8]
CJU94_03630: conjugal transfer protein TrbC [K20528]
CJU94_37130: hypothetical protein [K20528]
CJU94_03635: conjugal transfer protein TrbD [K20529]
CJU94_37135: conjugal transfer protein TrbD [K20529]
CJU94_03640: conjugal transfer protein TrbE [K20530; EC 7.4.2.8]
CJU94_37140: type IV secretion system protein VirB4 [K20530; EC 7.4.2.8]
trbJ (CJU94_03645): P-type conjugative transfer protein TrbJ [K20266]
CJU94_37145: conjugal transfer protein [K20266]
CJU94_37150: conjugal transfer protein [K20266]
trbL (CJU94_03655): P-type conjugative transfer protein TrbL [K07344]
CJU94_37155: hypothetical protein [K07344]
CJU94_03660: conjugal transfer protein TrbF [K20531]
CJU94_37170: conjugal transfer protein TrbF [K20531]
CJU94_39380: type VI secretion protein [K20531]
trbG (CJU94_03665): P-type conjugative transfer protein TrbG [K20532]
CJU94_37175: type IV secretion system protein VirB9 [K20532]
CJU94_39385: conjugal transfer protein TrbG [K20532]
CJU94_03670: conjugal transfer protein TrbI [K20533]
CJU94_37180: hypothetical protein [K20533]
CJU94_39390: conjugal transfer protein TraI [K20533]
CJU94_31760: ABC transporter substrate-binding protein [K02055]
CJU94_03995: iron ABC transporter substrate-binding protein [K02055]
CJU94_33855: iron ABC transporter substrate-binding protein [K02055]
CJU94_21135: spermidine/putrescine ABC transporter substrate-binding protein [K02055]
CJU94_25555: spermidine/putrescine ABC transporter substrate-binding protein [K02055]
CJU94_29965: branched-chain amino acid ABC transporter substrate-binding protein [K02055]
CJU94_39945: signal peptide prediction [K02055]
CJU94_22390: ABC transporter substrate-binding protein [K02055]
CJU94_32650: spermidine/putrescine ABC transporter substrate-binding protein [K02055]
CJU94_26385: ABC transporter substrate-binding protein [K02055]
CJU94_11610: ABC transporter substrate-binding protein [K02055]
CJU94_11710: spermidine/putrescine ABC transporter substrate-binding protein [K02055]
CJU94_29110: spermidine/putrescine ABC transporter substrate-binding protein [K02055]
CJU94_31775: ABC transporter permease [K02053]
CJU94_03985: spermidine/putrescine ABC transporter permease [K02053]
CJU94_33845: ABC transporter permease [K02053]
CJU94_33860: ABC transporter permease [K02053]
CJU94_21125: ABC transporter permease [K02053]
CJU94_25535: ABC transporter permease [K02053]
CJU94_29950: ABC transporter permease [K02053]
CJU94_22400: ABC transporter permease [K02053]
CJU94_26370: ABC transporter permease [K02053]
CJU94_11600: ABC transporter permease [K02053]
CJU94_11605: ABC transporter permease [K02053]
CJU94_11700: polyamine ABC transporter permease [K02053]
CJU94_29120: polyamine ABC transporter permease [K02053]
CJU94_31780: ABC transporter permease [K02054]
CJU94_03990: acriflavin resistance protein [K02054]
CJU94_21130: ABC transporter permease [K02054]
CJU94_25530: ABC transporter permease [K02054]
CJU94_29955: ABC transporter permease [K02054]
CJU94_22395: ABC transporter permease [K02054]
CJU94_26375: ABC transporter permease [K02054]
CJU94_11705: ABC transporter permease [K02054]
CJU94_29115: polyamine ABC transporter substrate-binding protein [K02054]
CJU94_31795: polyamine ABC transporter ATP-binding protein [K02052]
CJU94_03980: Fe3+/spermidine/putrescine ABC transporter ATP-binding protein [K02052]
CJU94_11715: Fe3+/spermidine/putrescine ABC transporter ATP-binding protein [K02052]
CJU94_33850: ABC transporter ATP-binding protein [K02052]
CJU94_21120: polyamine ABC transporter ATP-binding protein [K02052]
CJU94_25525: Fe3+/spermidine/putrescine ABC transporter ATP-binding protein [K02052]
CJU94_29960: Fe3+/spermidine/putrescine ABC transporter ATP-binding protein [K02052]
CJU94_22385: ABC transporter ATP-binding protein [K02052]
CJU94_26380: spermidine/putrescine ABC transporter ATP-binding protein [K02052]
CJU94_11595: ABC transporter ATP-binding protein [K02052]
CJU94_29105: Fe3+/spermidine/putrescine ABC transporter ATP-binding protein [K02052]
CJU94_18575: branched-chain amino acid ABC transporter substrate-binding protein [K01999]
CJU94_34630: branched chain amino acid ABC transporter substrate-binding protein [K01999]
CJU94_09245: branched chain amino acid ABC transporter substrate-binding protein [K01999]
CJU94_01425: branched-chain amino acid ABC transporter substrate-binding protein [K01999]
CJU94_01605: amino acid ABC transporter substrate-binding protein [K01999]
CJU94_05770: branched-chain amino acid ABC transporter substrate-binding protein [K01999]
CJU94_38955: hypothetical protein [K01999]
CJU94_35595: amino acid ABC transporter substrate-binding protein [K01999]
CJU94_35755: branched chain amino acid ABC transporter substrate-binding protein [K01999]
CJU94_04570: branched chain amino acid ABC transporter substrate-binding protein [K01999]
CJU94_21925: branched chain amino acid ABC transporter substrate-binding protein [K01999]
CJU94_30825: ABC transporter permease [K01999]
CJU94_39830: amino acid ABC transporter substrate-binding protein [K01999]
CJU94_05625: ABC transporter permease [K01999]
CJU94_05640: branched-chain amino acid ABC transporter substrate-binding protein [K01999]
CJU94_05645: branched-chain amino acid ABC transporter substrate-binding protein [K01999]
CJU94_04145: branched-chain amino acid ABC transporter substrate-binding protein [K01999]
CJU94_17365: branched chain amino acid ABC transporter substrate-binding protein [K01999]
CJU94_21790: ABC transporter substrate-binding protein [K01999]
CJU94_26110: ABC transporter substrate-binding protein [K01999]
CJU94_30390: branched-chain amino acid ABC transporter substrate-binding protein [K01999]
CJU94_23890: branched chain amino acid ABC transporter substrate-binding protein [K01999]
CJU94_13135: branched chain amino acid ABC transporter substrate-binding protein [K01999]
CJU94_01610: branched-chain amino acid ABC transporter permease [K01997]
CJU94_09250: branched-chain amino acid ABC transporter permease [K01997]
CJU94_10870: branched-chain amino acid ABC transporter permease [K01997]
CJU94_24715: branched-chain amino acid ABC transporter permease [K01997]
CJU94_05630: branched-chain amino acid ABC transporter permease [K01997]
CJU94_05650: branched-chain amino acid ABC transporter permease [K01997]
CJU94_21795: ABC transporter permease [K01997, K01998]
CJU94_26140: ABC transporter permease [K01997, K01998]
CJU94_30395: branched-chain amino acid ABC transporter permease [K01997]
CJU94_38960: hypothetical protein [K01997]
CJU94_01615: ABC transporter [K01995, K01998]
CJU94_05655: metal-dependent hydrolase [K01995, K01998]
CJU94_30400: branched-chain amino acid ABC transporter permease [K01998]
CJU94_09255: ABC transporter ATP-binding protein [K01998]
CJU94_05635: branched-chain amino acid ABC transporter permease [K01998]
CJU94_24720: ABC transporter ATP-binding protein [K01998]
CJU94_38965: hypothetical protein [K01998]
CJU94_10875: branched-chain amino acid ABC transporter permease [K01995, K01998]
CJU94_09260: ABC transporter ATP-binding protein [K01995]
CJU94_10880: ABC transporter ATP-binding protein [K01995]
CJU94_24725: ABC transporter ATP-binding protein [K01995]
CJU94_05615: ABC transporter ATP-binding protein [K01995]
CJU94_21800: ABC transporter ATP-binding protein [K01995]
CJU94_26135: ABC transporter ATP-binding protein [K01995]
CJU94_30405: ABC transporter ATP-binding protein [K01995]
CJU94_38970: hypothetical protein [K01995]
CJU94_38975: hypothetical protein [K01996]
CJU94_26130: ABC transporter ATP-binding protein [K01996]
CJU94_30410: ABC transporter ATP-binding protein [K01996]
CJU94_09265: ABC transporter ATP-binding protein [K01996]
CJU94_05620: ABC transporter ATP-binding protein [K01996]
CJU94_05660: ABC transporter ATP-binding protein [K01996]
CJU94_01620: ABC transporter ATP-binding protein [K01996]
CJU94_10885: ABC transporter ATP-binding protein [K01996]
CJU94_24730: ABC transporter ATP-binding protein [K01996]
CJU94_21805: ABC transporter ATP-binding protein [K01996]
CJU94_23425: enoyl-CoA hydratase [K13816]
CJU94_23420: cyclic di-GMP phosphodiesterase [K14051; EC 3.1.4.52]
CJU94_07555: long-chain fatty acid--CoA ligase [K01897; EC 6.2.1.3]
CJU94_16760: long-chain fatty acid--CoA ligase [K01897; EC 6.2.1.3]
CJU94_33365: AMP-dependent synthetase [K01897; EC 6.2.1.3]
CJU94_08890: AMP-binding protein [K01897; EC 6.2.1.3]
CJU94_28460: Crp/Fnr family transcriptional regulator [K10914]
CJU94_14285: hypothetical protein [K10914]
CJU94_33650: hypothetical protein [K10914]
CJU94_13615: Crp/Fnr family transcriptional regulator [K10914]
CJU94_20875: Fur family transcriptional regulator [K09823]
CJU94_08730: Fur family transcriptional regulator [K09823]
CJU94_17145: IclR family transcriptional regulator [K20329]
ribA (CJU94_21170): GTP cyclohydrolase II [K01497; EC 3.5.4.25]
ribD (CJU94_09460): riboflavin biosynthesis protein RibD [K11752; EC 3.5.4.26, 1.1.1.193]
CJU94_23020: RND transporter [K18139]
CJU94_40100: multidrug transporter [K18139]
CJU94_15595: RND transporter [K18139]
CJU94_20135: multidrug transporter [K18139]
CJU94_08685: multidrug transporter [K18139]
CJU94_27190: hypothetical protein [K18139]
CJU94_31670: RND transporter [K18139]
CJU94_25490: peptide ABC transporter substrate-binding protein [K15580]
oppB (CJU94_25495): oligopeptide transporter permease [K15581]
CJU94_25500: peptide ABC transporter permease [K15582]
oppD (CJU94_25505): ABC transporter ATP-binding protein [K15583]
CJU94_25510: peptide ABC transporter ATP-binding protein [K10823]
CJU94_34465: ABC transporter substrate-binding protein [K02035]
CJU94_09095: peptide ABC transporter substrate-binding protein [K02035]
CJU94_32035: ABC transporter substrate-binding protein [K02035]
CJU94_22000: ABC transporter substrate-binding protein [K02035]
CJU94_21715: ABC transporter substrate-binding protein [K02035]
CJU94_21760: ABC transporter substrate-binding protein [K02035]
CJU94_34470: peptide ABC transporter [K02033]
CJU94_09090: peptide ABC transporter permease [K02033]
CJU94_32040: ABC transporter permease [K02033]
CJU94_22005: peptide ABC transporter permease [K02033]
CJU94_21720: ABC transporter permease [K02033]
CJU94_34475: diguanylate cyclase [K02034]
CJU94_09085: peptide ABC transporter permease [K02034]
CJU94_32045: DNA-directed RNA polymerase subunit alpha [K02034]
CJU94_22010: D-ala-D-ala transporter subunit [K02034]
CJU94_21725: ABC transporter permease [K02034]
dppD (CJU94_34455): dipeptide ABC transporter ATP-binding protein DppD [K02031]
CJU94_09080: ABC transporter ATP-binding protein [K02031, K02032]
CJU94_32050: ABC transporter [K02031, K02032]
CJU94_22015: peptide ABC transporter ATP-binding protein [K02031]
CJU94_21730: glutathione ABC transporter ATP-binding protein GsiA [K02031, K02032]
CJU94_34460: oligopeptide ABC transporter ATP-binding protein [K02032]
CJU94_05265: membrane protein insertase YidC [K03217]
CJU94_06650: preprotein translocase subunit SecE [K03073]
CJU94_18550: preprotein translocase subunit SecG [K03075]
CJU94_06820: preprotein translocase subunit SecY [K03076]
CJU94_02700: preprotein translocase subunit YajC [K03210]
CJU94_07660: preprotein translocase subunit SecA [K03070; EC 7.4.2.8]
CJU94_03395: signal recognition particle-docking protein FtsY [K03110]
CJU94_03880: protein-export chaperone SecB [K03071]
CJU94_07770: signal recognition particle protein [K03106; EC 3.6.5.4]
CJU94_21410: phospholipase [K01114; EC 3.1.4.3]
CJU94_00790: phospholipase [K01114; EC 3.1.4.3]
CJU94_11360: phospholipase C, phosphocholine-specific [K01114; EC 3.1.4.3]
CJU94_28220: phospholipase C, phosphocholine-specific [K01114; EC 3.1.4.3]
CJU94_34160: phosphoesterase [K01114; EC 3.1.4.3]

## Compounds on the reference map, across all species
Oxygen; Orthophosphate; Sulfate; Succinate semialdehyde; 4-Aminobutanoate; L-Noradrenaline; L-Adrenaline; L-Fucose; N-Butyryl-L-homoserine lactone; N-(3-Oxooctanoyl)homoserine lactone; N-Heptanoylhomoserine lactone; N-(3-Hydroxy-7-cis-tetradecenoyl)homoserine lactone; 2-Heptyl-3-hydroxy-quinolone; AI-2; 3',5'-Cyclic diGMP; CAI-1; N-Acyl-L-homoserine lactone; cis-11-Methyl-2-dodecenoic acid; 2-Heptyl-4(1H)-quinolone; N-(4-Coumaroyl)-L-homoserine lactone; (4S)-4-Hydroxy-5-phosphooxypentane-2,3-dione; N-(3-Hydroxybutanoyl)-L-homoserine lactone; N-Hexanoyl-L-homoserine lactone; N-(3-Oxohexanoyl)-L-homoserine lactone; N-Octanoyl-L-homoserine lactone; N-3-Hydroxyoctanoyl-L-homoserine lactone; N-3-Oxo-dodecanoyl-L-homoserine lactone; cis-2-Dodecenoic acid; AIP-1; CSP; CSP; Blp; SHP2; SHP3; cCF10; iCF10; cAD1; iAD1; ComX pheromone; PhrA pentapeptide; PhrC pentapeptide; PhrE pentapeptide; PhrF pentapeptide; PhrG pentapeptide; PhrH pentapeptide; PhrK pentapeptide; NprX peptide; PapR peptide; AIP-2; AIP-3; AIP-4; AgrD peptide; AgrD1 peptide; GBAP; R-THMF

The pathway described above: Quorum sensing - Paraburkholderia aromaticivorans
KEGG pathway parb02024
Class: Cellular Processes > Cellular community - prokaryotes

Quorum sensing (QS) is a regulatory system that allows bacteria to share information about cell density and adjust gene expression accordingly. All QS bacteria produce and release chemical signal molecules called autoinducers (AIs) that increase in concentration as a function of cell density. The most commonly studied AIs belong to one of the following three categories: acylated homoserine lactones, also referred to as AI-1, used by Gram-negative bacteria; peptide signals, used by Gram-positive bacteria; and AI-2, used by both Gram-negative and Gram-positive bacteria. QS can be divided into at least 4 steps: production of AIs by the bacterial cell; release of AIs, either actively or passively, into the surrounding environment; recognition of AIs by specific receptors; and leading to changes in gene regulation once they exceed a threshold concentration. The processes controlled by QS include virulence, competence, conjugation, antibiotic production, motility, sporulation, and biofilm formation.

## Related pathways
Flagellar assembly
